L-leucine degradation in Cercospora berteroae

Class: Amino-acid degradation. Proteins placed by automatic annotation (unreviewed entries).

Sub-pathway: (S)-3-hydroxy-3-methylglutaryl-CoA from 3-isovaleryl-CoA
Step 2 of 3: methylcrotonoyl-CoA carboxylase (EC 6.4.1.4). Genes: CBER1_04903 (A0A2S6BS39), CBER1_01348 (A0A2S6CCC6)
  3-methylbut-2-enoyl-CoA + hydrogencarbonate + ATP = 3-methyl-(2E)-glutaconyl-CoA + ADP + phosphate + H(+) [RHEA:13589]
